EMBL GEMs Bosea vaviloviae SD260: NAD Metabolism
Organism: Bosea vaviloviae SD260
6 reactions and 7 genes.
The model file names no subsystems; reactions are grouped by the subsystem or pathway that their identifiers have in BiGG, VMH, KEGG or MetaCyc, so a group may be only a fragment of its pathway.

reaction | equation | compartment | EC | gene rule | PMID
Nicotinate-mononucleotide adenylyltransferase | ATP + Deamino-NAD+ + L-Glutamine + H2O -> AMP + L-Glutamate + H+ + NAD+ + Diphosphate | cytosol | 6.3.5.1 | WP_054209519.1 or WP_054210256.1 | -
Nicotinamide ribonucleotide phosphohydrolase | H2O + NMN -> Phosphate + N Ribosylnicotinamide C11H15N2O5 | cytosol | 3.1.3.5 | WP_054208399.1 or WP_054209007.1 or WP_054210177.1 or WP_054211087.1 | -
Purine nucleoside phosphorylase | Phosphate + N Ribosylnicotinamide C11H15N2O5 <-> H+ + Nicotinamide + Alpha-D-Ribose 1-phosphate | cytosol | 2.4.2.1 | WP_054210319.1 | -
Nucleotide phosphatase | H+ + Nicotinate + Alpha-D-Ribose 1-phosphate -> Phosphate + Nicotinate D-ribonucleoside | cytosol | 2.4.2.1 | WP_054210319.1 | -
Nicotinate D-ribonucleotide synthase (ATP) | ATP + Nicotinate D-ribonucleoside -> ADP + H+ + Nicotinate D-ribonucleotide | cytosol | 2.7.1.173 | WP_054208399.1 or WP_054210177.1 or WP_054211087.1 | -
5'-nucleotidase | H2O + Nicotinate D-ribonucleotide -> Phosphate + Nicotinate D-ribonucleoside | cytosol | 3.1.3.5 | WP_054209007.1 | -